Fatty acid oxidation in Slackia faecicanis DSM 17537
Subsystem of AGORA2 Slackia faecicanis DSM 17537, a genome-scale metabolic model of Slackia faecicanis DSM 17537, version 2.01. It holds 3 reactions and 3 genes.

1. Acetyl Coenzyme A Acp Transacylase, EC 2.3.1.38
   acyl carrier protein + Acetyl-CoA <=> Acetyl-ACP + CoA  (cytosol)
   Genes: Slackia_faecicanis_DSM_17537__.RAST.CDS.741 and unknown gene

2. crotonobetainyl-CoA: carnitine CoA transferase, EC 2.8.3.21
   L-Carnitine + crotonobetainyl-CoA <=> L-Carnitinyl-CoA + crotonobetaine  (cytosol)
   Genes: Slackia_faecicanis_DSM_17537__.RAST.CDS.510

3. Malonyl Coenzyme A-Acp Transacylase, EC 2.3.1.85
   acyl carrier protein + Malonyl-CoA <=> CoA + Malonyl-[acyl-carrier protein]  (cytosol)
   Genes: Slackia_faecicanis_DSM_17537__.RAST.CDS.743

Genes: Slackia_faecicanis_DSM_17537__.RAST.CDS.741, Slackia_faecicanis_DSM_17537__.RAST.CDS.510, Slackia_faecicanis_DSM_17537__.RAST.CDS.743